Organism: Natronorubrum bangense JCM 10635. Proteins placed by automatic annotation (unreviewed entries).

Sub-pathway: L-threonine from L-aspartate
Step 1 of 5: aspartate kinase (EC 2.7.2.4). Genes: C494_05883 (L9WLQ3)
  L-aspartate + ATP = 4-phospho-L-aspartate + ADP [RHEA:23776]
Step 4 of 5: homoserine kinase (EC 2.7.1.39). Genes: thrB (C494_10920, L9WH16)
  L-homoserine + ATP = O-phospho-L-homoserine + ADP + H(+) [RHEA:13985]
Step 5 of 5: threonine synthase (EC 4.2.3.1). Genes: C494_05085 (L9WMU9)
  O-phospho-L-homoserine + H2O = L-threonine + phosphate [RHEA:10840]

Not placed at a step:
Other members. Genes: C494_03315 (L9WQ54)

Pathway: L-threonine biosynthesis (amino-acid biosynthesis) in Natronorubrum bangense JCM 10635.
